Galactose metabolism in Candidatus Cibiobacter qucibialis (metagenomic species pangenome msp_0124)
Subsystem of Gut microbiome atlas model msp_0124, a genome-scale metabolic model of Candidatus Cibiobacter qucibialis (metagenomic species pangenome msp_0124). It holds 21 reactions.
The model file names no subsystems; reactions are grouped by the subsystem or pathway that their identifiers have in BiGG, VMH, KEGG or MetaCyc, so a group may be only a fragment of its pathway.

1. UDPglucose 4-epimerase (rxn00214), EC 5.1.3.2
   UDP-glucose <-> UDP-galactose  (cytosol)

2. UDP-D-galactopyranose furanomutase (rxn00358), EC 5.4.99.9
   UDP-galactose <-> UDP-D-galacto-1,4-furanose  (cytosol)

3. UDPglucose:alpha-D-galactose-1-phosphate uridylyltransferase (rxn00701), EC 2.7.7.12
   UDP-glucose + D-Galactose 1-phosphate <-> UDP-galactose + Glucose-1-phosphate  (cytosol)

4. Galactosylglycerol galactohydrolase (rxn00819), EC 3.2.1.22
   H2O + Galactosylglycerol -> Glycerol + Galactose  (cytosol)

5. ATP:D-galactose 1-phosphotransferase (rxn00808), EC 2.7.1.6
   ATP + Galactose -> ADP + D-Galactose 1-phosphate  (cytosol)

6. 1-alpha-D-Galactosyl-myo-inositol galactohydrolase (rxn00890), EC 3.2.1.22
   H2O + Galactinol -> Galactose + L-Inositol  (cytosol)

7. Epimelibiose galactohydrolase (rxn00977), EC 3.2.1.22
   H2O + Epimelibiose -> Galactose + D-Mannose  (cytosol)

8. Melibiitol galactohydrolase (rxn02093), EC 3.2.1.22
   H2O + Melibiitol -> Galactose + Sorbitol  (cytosol)

9. D-Galactose 6-phosphate ketol-isomerase (rxn02318), EC 5.3.1.26
   6-Phospho-D-galactose <-> D-Tagatose 6-phosphate  (cytosol)

10. ATP:D-tagatose-6-phosphate 1-phosphotransferase (rxn02314), EC 2.7.1.11, 2.7.1.144, 2.7.1.145, 2.7.1.56
   ATP + D-Tagatose 6-phosphate -> ADP + D-Tagatose 1,6-biphosphate  (cytosol)

11. ITP:D-Tagatose 6-phosphate 1-phosphotransferase (rxn02317), EC 2.7.1.11
   ITP + D-Tagatose 6-phosphate <-> IDP + D-Tagatose 1,6-biphosphate  (cytosol)

12. CTP:D-Tagatose 6-phosphate 1-phosphotransferase (rxn02315), EC 2.7.1.11
   CTP + D-Tagatose 6-phosphate -> CDP + D-Tagatose 1,6-biphosphate  (cytosol)

13. UTP:D-Tagatose 6-phosphate 1-phosphotransferase (rxn02316), EC 2.7.1.11
   UTP + D-Tagatose 6-phosphate -> UDP + D-Tagatose 1,6-biphosphate  (cytosol)

14. a-galactosidase (stachyose) (rxn02596), EC 3.2.1.22
   H2O + Stachyose -> Galactose + Melitose  (cytosol)

15. Raffinose galactohydrolase (rxn00818), EC 3.2.1.22
   H2O + Melitose -> Sucrose + Galactose  (cytosol)

16. alpha-D-Glucoside glucohydrolase (rxn00575), EC 3.2.1.20, 3.2.1.26, 3.2.1.48
   H2O + Sucrose -> D-Glucose + D-Fructose  (cytosol)

17. Raffinose fructohydrolase (rxn01737), EC 3.2.1.26
   H2O + Melitose -> D-Fructose + Melibiose  (cytosol)

18. alpha-D-Glucoside glucohydrolase (rxn00817), EC 3.2.1.20, 3.2.1.22
   H2O + Melibiose -> D-Glucose + Galactose  (cytosol)

19. Stachyose fructohydrolase (rxn02597), EC 3.2.1.26
   H2O + Stachyose -> D-Fructose + Manninotriose  (cytosol)

20. rxn03838, EC 3.2.1.22
   H2O + Manninotriose -> Galactose + Melibiose  (cytosol)

21. N-Acetyl-D-galactosamine 6-phosphate amidohydrolase (rxn03504), EC 3.5.1.25
   H2O + N-Acetyl-D-galactosamine 6-phosphate -> Acetate + D-Galactosamine 6-phosphate  (cytosol)